Organism: Glycine soja
Source: PlantRegMap
Method: promoter scan with the factor's binding motif, no further support

Genes with the motif in their promoter (562):
glysoja_000108, glysoja_000261, glysoja_000458, glysoja_000516, glysoja_000518, glysoja_000742, glysoja_000779, glysoja_000995, glysoja_001086, glysoja_001087, glysoja_001134, glysoja_001191, glysoja_001245, glysoja_001397, glysoja_001500, glysoja_001587, glysoja_001808, glysoja_001904, glysoja_001984, glysoja_002186, glysoja_002201, glysoja_002277, glysoja_002331, glysoja_002546, glysoja_002645,
glysoja_002867, glysoja_003280, glysoja_003311, glysoja_003364, glysoja_003550, glysoja_003624, glysoja_003861, glysoja_004004, glysoja_004032, glysoja_004057, glysoja_004067, glysoja_004073, glysoja_004086, glysoja_004255, glysoja_004355, glysoja_004648, glysoja_004866, glysoja_004937, glysoja_005200, glysoja_005572, glysoja_005650, glysoja_005651, glysoja_005834, glysoja_005872, glysoja_005901,
glysoja_005928, glysoja_005992, glysoja_006016, glysoja_006374, glysoja_006423, glysoja_006533, glysoja_006651, glysoja_006721, glysoja_006823, glysoja_006864, glysoja_006963, glysoja_007023, glysoja_007054, glysoja_007174, glysoja_007371, glysoja_007449, glysoja_007456, glysoja_007484, glysoja_007516, glysoja_007530, glysoja_007611, glysoja_007649, glysoja_007653, glysoja_007656, glysoja_007776,
glysoja_007853, glysoja_007959, glysoja_008025, glysoja_008026, glysoja_008046, glysoja_008249, glysoja_008275, glysoja_008335, glysoja_008384, glysoja_008444, glysoja_008494, glysoja_008630, glysoja_008703, glysoja_008806, glysoja_009064, glysoja_009118, glysoja_009347, glysoja_009402, glysoja_009507, glysoja_009538, glysoja_009605, glysoja_009841, glysoja_009848, glysoja_009929, glysoja_010219,
glysoja_010342, glysoja_010395, glysoja_010402, glysoja_010468, glysoja_010734, glysoja_010779, glysoja_011012, glysoja_011214, glysoja_011349, glysoja_011422, glysoja_011581, glysoja_011618, glysoja_011747, glysoja_011780, glysoja_011866, glysoja_011878, glysoja_011919, glysoja_011942, glysoja_011948, glysoja_011982, glysoja_011983, glysoja_012127, glysoja_012179, glysoja_012249, glysoja_012335,
glysoja_012358, glysoja_012389, glysoja_012493, glysoja_012640, glysoja_012768, glysoja_012773, glysoja_012779, glysoja_012813, glysoja_012902, glysoja_012932, glysoja_013033, glysoja_013158, glysoja_013272, glysoja_013301, glysoja_013321, glysoja_013418, glysoja_013450, glysoja_013533, glysoja_013695, glysoja_013806, glysoja_013810, glysoja_013991, glysoja_014062, glysoja_014241, glysoja_014276,
glysoja_014309, glysoja_014510, glysoja_014533, glysoja_014804, glysoja_014805, glysoja_014815, glysoja_014826, glysoja_015002, glysoja_015122, glysoja_015343, glysoja_015367, glysoja_015410, glysoja_015679, glysoja_015707, glysoja_015734, glysoja_015938, glysoja_015953, glysoja_015977, glysoja_016061, glysoja_016105, glysoja_016173, glysoja_016175, glysoja_016602, glysoja_016649, glysoja_016842,
glysoja_016901, glysoja_017154, glysoja_017253, glysoja_017260, glysoja_017457, glysoja_017629, glysoja_017703, glysoja_017747, glysoja_017787, glysoja_017823, glysoja_017937, glysoja_017971, glysoja_018017, glysoja_018033, glysoja_018090, glysoja_018135, glysoja_018269, glysoja_018560, glysoja_018604, glysoja_018654, glysoja_018846, glysoja_018921, glysoja_019252, glysoja_019312, glysoja_019485,
glysoja_019562, glysoja_019594, glysoja_019676, glysoja_019959, glysoja_020139, glysoja_020174, glysoja_020541, glysoja_020589, glysoja_021061, glysoja_021068, glysoja_021084, glysoja_021156, glysoja_021254, glysoja_021286, glysoja_021406, glysoja_021430, glysoja_021449, glysoja_021492, glysoja_021500, glysoja_021574, glysoja_021604, glysoja_021607, glysoja_021907, glysoja_021910, glysoja_021926,
glysoja_022072, glysoja_022408, glysoja_022447, glysoja_022515, glysoja_022556, glysoja_022955, glysoja_022971, glysoja_023031, glysoja_023078, glysoja_023243, glysoja_023549, glysoja_023551, glysoja_023557, glysoja_023635, glysoja_023660, glysoja_023682, glysoja_023789, glysoja_023828, glysoja_023854, glysoja_023859, glysoja_023907, glysoja_023916, glysoja_023993, glysoja_024075, glysoja_024093,
glysoja_024129, glysoja_024211, glysoja_024236, glysoja_024252, glysoja_024285, glysoja_024368, glysoja_024377, glysoja_024422, glysoja_024482, glysoja_024487, glysoja_024492, glysoja_024505, glysoja_024663, glysoja_024849, glysoja_024898, glysoja_025006, glysoja_025167, glysoja_025188, glysoja_025207, glysoja_025216, glysoja_025421, glysoja_025467, glysoja_025688, glysoja_025848, glysoja_025879,
glysoja_025927, glysoja_026059, glysoja_026183, glysoja_026219, glysoja_026509, glysoja_026524, glysoja_026532, glysoja_026852, glysoja_027036, glysoja_027093, glysoja_027114, glysoja_027325, glysoja_027428, glysoja_027449, glysoja_027501, glysoja_027588, glysoja_027634, glysoja_027667, glysoja_027677, glysoja_027753, glysoja_027758, glysoja_027822, glysoja_027886, glysoja_028013, glysoja_028084,
glysoja_028323, glysoja_028337, glysoja_028341, glysoja_028475, glysoja_028519, glysoja_028602, glysoja_028742, glysoja_028750, glysoja_028809, glysoja_028813, glysoja_028814, glysoja_028835, glysoja_028901, glysoja_029203, glysoja_029247, glysoja_029345, glysoja_029597, glysoja_029624, glysoja_029634, glysoja_029672, glysoja_029690, glysoja_029879, glysoja_029915, glysoja_029916, glysoja_029919,
glysoja_029920, glysoja_030063, glysoja_030326, glysoja_030455, glysoja_030468, glysoja_030543, glysoja_030642, glysoja_030792, glysoja_030843, glysoja_030894, glysoja_030968, glysoja_030986, glysoja_031275, glysoja_031487, glysoja_031515, glysoja_031555, glysoja_031604, glysoja_031647, glysoja_031693, glysoja_031857, glysoja_031989, glysoja_031990, glysoja_032375, glysoja_032455, glysoja_032490,
glysoja_032495, glysoja_032610, glysoja_032612, glysoja_033006, glysoja_033027, glysoja_033174, glysoja_033213, glysoja_033306, glysoja_033366, glysoja_033538, glysoja_033669, glysoja_033674, glysoja_033693, glysoja_033907, glysoja_033951, glysoja_034000, glysoja_034017, glysoja_034026, glysoja_034083, glysoja_034127, glysoja_034262, glysoja_034459, glysoja_034495, glysoja_034506, glysoja_034523,
glysoja_034556, glysoja_034706, glysoja_034778, glysoja_034881, glysoja_034933, glysoja_034971, glysoja_035025, glysoja_035075, glysoja_035318, glysoja_035336, glysoja_035457, glysoja_035846, glysoja_035862, glysoja_036132, glysoja_036180, glysoja_036185, glysoja_036186, glysoja_036196, glysoja_036224, glysoja_036270, glysoja_036289, glysoja_036397, glysoja_036564, glysoja_036732, glysoja_036733,
glysoja_036738, glysoja_036896, glysoja_037047, glysoja_037091, glysoja_037114, glysoja_037115, glysoja_037245, glysoja_037389, glysoja_037622, glysoja_037624, glysoja_037736, glysoja_037751, glysoja_037762, glysoja_037778, glysoja_037805, glysoja_038049, glysoja_038056, glysoja_038061, glysoja_038298, glysoja_038394, glysoja_038414, glysoja_038513, glysoja_038719, glysoja_038761, glysoja_038773,
glysoja_038808, glysoja_038882, glysoja_039018, glysoja_039052, glysoja_039100, glysoja_039118, glysoja_039235, glysoja_039249, glysoja_039443, glysoja_039444, glysoja_039543, glysoja_039759, glysoja_039875, glysoja_039892, glysoja_039927, glysoja_040009, glysoja_040018, glysoja_040065, glysoja_040324, glysoja_040330, glysoja_040412, glysoja_040460, glysoja_040540, glysoja_040599, glysoja_040669,
glysoja_040762, glysoja_040771, glysoja_040790, glysoja_040842, glysoja_040904, glysoja_041027, glysoja_041109, glysoja_041455, glysoja_041807, glysoja_042089, glysoja_042151, glysoja_042156, glysoja_042167, glysoja_042181, glysoja_042189, glysoja_042775, glysoja_042783, glysoja_042849, glysoja_042877, glysoja_043013, glysoja_043084, glysoja_043127, glysoja_043198, glysoja_043233, glysoja_043248,
glysoja_043297, glysoja_043421, glysoja_043430, glysoja_043544, glysoja_043740, glysoja_043839, glysoja_043862, glysoja_043863, glysoja_044087, glysoja_044089, glysoja_044312, glysoja_044375, glysoja_044413, glysoja_044550, glysoja_044627, glysoja_044637, glysoja_044640, glysoja_044743, glysoja_045059, glysoja_045097, glysoja_045274, glysoja_045284, glysoja_045329, glysoja_045387, glysoja_045530,
glysoja_045547, glysoja_045568, glysoja_045691, glysoja_045758, glysoja_045788, glysoja_045929, glysoja_046266, glysoja_046362, glysoja_046505, glysoja_046530, glysoja_046555, glysoja_046625, glysoja_046663, glysoja_046668, glysoja_046799, glysoja_046815, glysoja_046849, glysoja_046865, glysoja_046942, glysoja_046966, glysoja_046993, glysoja_047285, glysoja_047342, glysoja_047377, glysoja_047475,
glysoja_047521, glysoja_047686, glysoja_047768, glysoja_047785, glysoja_047969, glysoja_048074, glysoja_048218, glysoja_048313, glysoja_048354, glysoja_048379, glysoja_048439, glysoja_048534, glysoja_048628, glysoja_048679, glysoja_048732, glysoja_048800, glysoja_048815, glysoja_048822, glysoja_048862, glysoja_048906, glysoja_049076, glysoja_049274, glysoja_049312, glysoja_049314, glysoja_049323,
glysoja_049328, glysoja_049339, glysoja_049454, glysoja_049544, glysoja_049559, glysoja_049649, glysoja_049665, glysoja_049687, glysoja_049913, glysoja_049931, glysoja_050032, glysoja_050040

Regulon: glysoja_029437 targets
